alpha-Linolenic acid metabolism - Micromonospora chalcea
KEGG pathway mchl00592
Organism: Micromonospora chalcea (Prokaryotes > Bacteria > Actinomycetota > Micromonospora)
Projected from a reference pathway through KEGG orthologs, so not all of it need apply to this organism.
Class: Metabolism > Lipid metabolism

## Reactions
  OPC8-CoA => trans-2-Enoyl-OPC8-CoA. OPC8-CoA + FAD <=> trans-2-Enoyl-OPC8-CoA + FADH2 (R07888, EC 1.3.3.6). Catalysed by acyl-CoA oxidase: PVK74_09390.
  3-Oxo-OPC8-CoA => OPC6-CoA. OPC6-CoA + Acetyl-CoA <=> CoA + 3-Oxo-OPC8-CoA (R07891, EC 2.3.1.16). Catalysed by acetyl-CoA acyltransferase: PVK74_03195, PVK74_20375, PVK74_29330.
  OPC6-CoA => trans-2-Enoyl-OPC6-CoA. OPC6-CoA + FAD <=> trans-2-Enoyl-OPC6-CoA + FADH2 (R07892, EC 1.3.3.6). Catalysed by acyl-CoA oxidase: PVK74_09390.
  3-Oxo-OPC6-CoA => OPC4-CoA. OPC4-CoA + Acetyl-CoA <=> CoA + 3-Oxo-OPC6-CoA (R07895, EC 2.3.1.16). Catalysed by acetyl-CoA acyltransferase: PVK74_03195, PVK74_20375, PVK74_29330.
  OPC4-CoA => trans-2-Enoyl-OPC4-CoA. OPC4-CoA + FAD <=> trans-2-Enoyl-OPC4-CoA + FADH2 (R07896, EC 1.3.3.6). Catalysed by acyl-CoA oxidase: PVK74_09390.
  3-Oxo-OPC4-CoA => (+)-7-Isojasmonic acid CoA. (+)-7-Isojasmonic acid CoA + Acetyl-CoA <=> CoA + 3-Oxo-OPC4-CoA (R07899, EC 2.3.1.16). Catalysed by acetyl-CoA acyltransferase: PVK74_03195, PVK74_20375, PVK74_29330.
